Staphylococcus aureus subsp. aureus HO 5096 0412

Carbohydrate-active enzymes of this genome, by CAZy family (locus or protein name [GenBank protein]).
Taxonomy ID: 1074252
Lineage: cellular organisms; Bacteria; Bacillati; Bacillota; Bacilli; Caryophanales; Staphylococcaceae; Staphylococcus; Staphylococcus aureus
Glycoside Hydrolases (GH) in 14 proteins; GlycosylTransferases (GT) in 22 proteins; Polysaccharide Lyases (PL) in 1 proteins; Carbohydrate Esterases (CE) in 2 proteins; Carbohydrate-Binding Modules (CBM) in 3 proteins

GH1
  SAEMRSA15_02260 (BglA) [CCG14944.1]
  SAEMRSA15_20940 (LacG) [CCG16805.1]
GH13
  SAEMRSA15_04000 [CCG15118.1]
  SAEMRSA15_14290 (MalA) [CCG16140.1]
GH32
  SAEMRSA15_19490 (ScrB) [CCG16660.1]
GH73
  SAEMRSA15_22040 [CCG16915.1]
  SAEMRSA15_08840 (AtL) [CCG15599.1]
  SAEMRSA15_25490 [CCG17257.1]
  SAEMRSA15_16840 [CCG16395.1]
GH170
  SAEMRSA15_01550 [CCG14873.1]
GHnc
  SAEMRSA15_20040 [CCG16715.1]
  SAEMRSA15_24720 (IsaA) [CCG17180.1]
  SAEMRSA15_13620 [CCG16073.1]
  SAEMRSA15_18700 [CCG16581.1]
GT2
  SAEMRSA15_06300 [CCG15347.1]
  SAEMRSA15_24660 [CCG17174.1]
  SAEMRSA15_05660 [CCG15283.1]
  SAEMRSA15_02170 [CCG14935.1]
  SAEMRSA15_25730 (IcaA) [CCG17280.1]
GT4
  SAEMRSA15_00970 [CCG14815.1]
  SAEMRSA15_25530 [CCG17261.1]
  SAEMRSA15_01260 (CapL) [CCG14844.1]
  SAEMRSA15_01230 (Capi5) [CCG14841.1]
  SAEMRSA15_04920 [CCG15210.1]
  SAEMRSA15_13190 [CCG16030.1]
  SAEMRSA15_04910 [CCG15209.1]
  SAEMRSA15_21100 [CCG16821.1]
GT8
  SAEMRSA15_25520 [CCG17260.1]
GT26
  SAEMRSA15_05620 (TagA) [CCG15279.1]
GT28
  SAEMRSA15_08470 [CCG15563.1]
  SAEMRSA15_12810 (MurG) [CCG15992.1]
GT51
  SAEMRSA15_13110 (Pbp2) [CCG16022.1]
  SAEMRSA15_16380 [CCG16349.1]
  SAEMRSA15_17810 [CCG16492.1]
GT119
  SAEMRSA15_09430 [CCG15658.1]
  SAEMRSA15_19930 [CCG16704.1]
PL8
  SAEMRSA15_21070 (Hysa2) [CCG16818.1]
CE4
  SAEMRSA15_25750 (IcaB) [CCG17282.1]
CE9
  SAEMRSA15_06270 [CCG15344.1]
CBM50
  SAEMRSA15_10800 (LytN) [CCG15795.1]
CBM50+CBM50
  SAEMRSA15_05910 [CCG15308.1]
CBM50+CBM50+CBM50
  SAEMRSA15_03900 [CCG15108.1]